UMP biosynthesis via salvage pathway in Tuber aestivum

Class: Pyrimidine metabolism. Proteins placed by automatic annotation (unreviewed entries).

Other members. Genes: GSTUAT00000080001 (A0A292QAI4)
